MapMan bin: Protein modification > cysteine disulfide formation > mitochondrion > disulfide carrier protein (MIA40)
Species: Lactuca sativa
Database: MapMan bin assignment (PLAZA 5.0)
Identifier: 18.12.3.2
Parent bin: Protein modification > cysteine disulfide formation > mitochondrion

Genes assigned to this bin (1):
- Lsat_1_v5_gn_9_117140
